Organism: Crenothrix polyspora. Proteins placed by automatic annotation (unreviewed entries).

Member: preQ1 synthase (EC 1.7.1.13). Genes: queF (CRENPOLYSF1_220027, A0A1R4H6H5), queF (CRENPOLYSF2_2480004, A0A1R4H7Z4)
  7-aminomethyl-7-carbaguanine + 2 NADP(+) = 7-cyano-7-carbaguanine + 2 NADPH + 3 H(+) [RHEA:13409]
Member: tRNA-guanosine(34) preQ1 transglycosylase (EC 2.4.2.29). Genes: tgt (CRENPOLYSF2_4550002, A0A1R4HFP9), tgt (CRENPOLYSF1_870019, A0A1R4HJ93)
  7-aminomethyl-7-carbaguanine + guanosine(34) in tRNA = 7-aminomethyl-7-carbaguanosine(34) in tRNA + guanine [RHEA:24104]
Member: S-adenosylmethionine:tRNA ribosyltransferase-isomerase (EC 2.4.99.17). Genes: queA (CRENPOLYSF1_440011, A0A1R4HBD7), queA (CRENPOLYSF2_4200001, A0A1R4HER7)
  7-aminomethyl-7-carbaguanosine(34) in tRNA + S-adenosyl-L-methionine = epoxyqueuosine(34) in tRNA + adenine + L-methionine + 2 H(+) [RHEA:32155]
Member: epoxyqueuosine reductase (EC 1.17.99.6). Genes: yjeS (CRENPOLYSF1_1320010, A0A1R4H1D4), yjeS (CRENPOLYSF2_240009, A0A1R4H7F9)
  epoxyqueuosine(34) in tRNA + AH2 = queuosine(34) in tRNA + A + H2O [RHEA:32159]

Pathway: tRNA-queuosine biosynthesis (trna modification) in Crenothrix polyspora.
